# Thyroglobulin (TG, UniProt Q95478)

Organism: Bos taurus

## Function
Precursor of the iodinated thyroid hormones thyroxine (T4) and triiodothyronine (T3).